Organism: Candidatus Enterovibrio escicola. Proteins placed by automatic annotation (unreviewed entries).

Member: UDP-N-acetylglucosamine diphosphorylase (EC 2.7.7.23); glucosamine-1-phosphate N-acetyltransferase (EC 2.3.1.157). Genes: glmU (BTN49_1281, A0A2A5T549)
  N-acetyl-alpha-D-glucosamine 1-phosphate + UTP + H(+) = UDP-N-acetyl-alpha-D-glucosamine + diphosphate [RHEA:13509]
  alpha-D-glucosamine 1-phosphate + acetyl-CoA = N-acetyl-alpha-D-glucosamine 1-phosphate + CoA + H(+) [RHEA:13725]
Member: UDP-3-O-(3-hydroxymyristoyl)glucosamine N-acyltransferase (EC 2.3.1.191). Genes: lpxD (BTN49_2863, A0A2A5SZI2)
  a UDP-3-O-[(3R)-3-hydroxyacyl]-alpha-D-glucosamine + a (3R)-hydroxyacyl-[ACP] = a UDP-2-N,3-O-bis[(3R)-3-hydroxyacyl]-alpha-D-glucosamine + holo-[ACP] + H(+) [RHEA:53836]
Member: lipid-A-disaccharide synthase (EC 2.4.1.182). Genes: lpxB (BTN49_2860, A0A2A5SZJ5)
  a lipid X + a UDP-2-N,3-O-bis[(3R)-3-hydroxyacyl]-alpha-D-glucosamine = a lipid A disaccharide + UDP + H(+) [RHEA:67828]

Pathway: LPS lipid A biosynthesis (bacterial outer membrane biogenesis) in Candidatus Enterovibrio escicola.
